AGORA2 Clostridium asparagiforme DSM 15981: Pyruvate metabolism
Organism: Clostridium asparagiforme DSM 15981
17 reactions and 37 genes.

- Aminoacetaldehyde + H2O + NAD+ ⇌ Glycine + 2 H+ + NADH in the cytosol. aldehyde dehydrogenase (aminoacetaldehyde, nad[c]) (EC 1.2.1.3), encoded by 518636.5.peg.3917 or 518636.5.peg.4160.
- Acetaldehyde + CoA + NAD+ ⇌ Acetyl-CoA + H+ + NADH in the cytosol. acetaldehyde dehydrogenase (acetylating) (EC 1.2.1.10), encoded by 518636.5.peg.159 or 518636.5.peg.3317.
- Acetyl-CoA + Carboxybiotin-carboxyl-carrier protein → Holocarboxylase (biotin covalent bound to Lys residue of apoC) + Malonyl-CoA in the cytosol. Acetyl-CoA:carbon-dioxide ligase (ADP-forming) (EC 6.4.1.2), encoded by 518636.5.peg.3998 or (518636.5.peg.3998 and 518636.5.peg.953).
- Acetyl-CoA + CO2 + Reduced ferredoxin ⇌ CoA + Oxidized ferredoxin + H+ + Pyruvate in the cytosol. Pyruvate-flavodoxin oxidoreductase (EC 1.2.7.-) (EC 1.2.7.1), encoded by 518636.5.peg.5064 and 518636.5.peg.5065.
- CoA + Pyruvate → Acetyl-CoA + Formate in the cytosol. pyruvate formate lyase (EC 2.3.1.54), encoded by (518636.5.peg.2048 and 518636.5.peg.2049 and 518636.5.peg.2502 and 518636.5.peg.2503) or (518636.5.peg.3237 and 518636.5.peg.3238 and 518636.5.peg.3239) or (518636.5.peg.53 and 518636.5.peg.54 and 518636.5.peg.55) or (518636.5.peg.597 and 518636.5.peg.598).
- Acetyl-CoA + phosphate ⇌ Acetyl phosphate + CoA in the cytosol. phosphotransacetylase (EC 2.3.1.8), no gene assigned.
- Acetate + ATP ⇌ Acetyl phosphate + ADP in the cytosol. acetate kinase (EC 2.7.2.1), encoded by 518636.5.peg.2747 or 518636.5.peg.4892.
- D-Glyceraldehyde + H+ + NADH ⇌ Glycerol + NAD+ in the cytosol. alcohol dehydrogenase (glycerol) (EC 1.1.1.1), encoded by 518636.5.peg.159 or 518636.5.peg.1830 or 518636.5.peg.2377 or 518636.5.peg.3161 or 518636.5.peg.3234 or 518636.5.peg.3317 or 518636.5.peg.74.
- butanol + NAD+ ⇌ Butanal + H+ + NADH in the cytosol. alcohol dehydrogenase (butanol) (EC 1.1.1.-), encoded by 518636.5.peg.1340 or 518636.5.peg.1644.
- glycerone + Phosphoenolpyruvate → Dihydroxyacetone phosphate + Pyruvate in the cytosol. Dihydroxyacetone phosphotransferase (EC 2.7.1.121), encoded by 518636.5.peg.2703 and 518636.5.peg.2704 and 518636.5.peg.2705.
- Dihydroxyacetone phosphate → methylglyoxal + phosphate in the cytosol. Methylglyoxal Synthase (EC 4.2.3.3), encoded by 518636.5.peg.5184.
- Reduced glutathione + methylglyoxal → (R)-S-lactoylglutathionate(1-) in the cytosol. Lactoylglutathione Lyase (EC 4.4.1.5), encoded by 518636.5.peg.4475.
- H2O + (R)-S-lactoylglutathionate(1-) → Reduced glutathione + H+ + D-lactate in the cytosol. Hydroxyacylglutathione Hydrolase (EC 3.1.2.6), encoded by 518636.5.peg.482.
- 2 Ferricytochrome c + L-lactate → 2 Ferrocytochrome C + 2 H+ + Pyruvate in the cytosol. L-Lactate dehydrogenase, irreversible, encoded by 518636.5.peg.1365.
- L-lactate + Ubiquinone-8 → Pyruvate + Ubiquinol-8 in the cytosol. L-Lactate dehydrogenase (ubiquinone) (EC 1.1.2.3), encoded by 518636.5.peg.1365.
- L-lactate + Menaquinone 8 → Menaquinol 8 + Pyruvate in the cytosol. L-Lactate dehydrogenase (menaquinone) (EC 1.1.2.3), encoded by 518636.5.peg.1365.
- L-malate + NADP+ → CO2 + NADPH + Pyruvate in the cytosol. Malic Enzyme (NADP) (EC 1.1.1.40), encoded by 518636.5.peg.5308.

Genes: 518636.5.peg.3917, 518636.5.peg.4160, 518636.5.peg.159, 518636.5.peg.3317, 518636.5.peg.3998, 518636.5.peg.953, 518636.5.peg.2747, 518636.5.peg.4892, 518636.5.peg.1830, 518636.5.peg.2377, 518636.5.peg.3161, 518636.5.peg.3234, 518636.5.peg.74, 518636.5.peg.1340, 518636.5.peg.1644, 518636.5.peg.2703, 518636.5.peg.2704, 518636.5.peg.2705, 518636.5.peg.482, 518636.5.peg.4475, 518636.5.peg.1365, 518636.5.peg.5308, 518636.5.peg.5184, 518636.5.peg.2048, 518636.5.peg.2049, 518636.5.peg.2502, 518636.5.peg.2503, 518636.5.peg.3237, 518636.5.peg.3238, 518636.5.peg.3239, 518636.5.peg.53, 518636.5.peg.54, 518636.5.peg.55, 518636.5.peg.597, 518636.5.peg.598, 518636.5.peg.5064, 518636.5.peg.5065